Organism: Mycolicibacterium doricum. Proteins placed by automatic annotation (unreviewed entries).

Sub-pathway: D-glyceraldehyde 3-phosphate and beta-D-fructose 6-phosphate from D-ribose 5-phosphate and D-xylulose 5-phosphate (non-oxidative stage)
Step 2 of 3: transaldolase (EC 2.2.1.2). Genes: tal (AWC01_12785, A0A1X1T4E1)
  D-sedoheptulose 7-phosphate + D-glyceraldehyde 3-phosphate = D-erythrose 4-phosphate + beta-D-fructose 6-phosphate [RHEA:17053]

Sub-pathway: D-ribulose 5-phosphate from D-glucose 6-phosphate (oxidative stage)
Step 1 of 3: glucose-6-phosphate dehydrogenase (NADP(+)) (EC 1.1.1.49); glucose-6-phosphate dehydrogenase [NAD(P)(+)] (EC 1.1.1.363). Genes: zwf (AWC01_14665, A0A1X1T2M7), zwf (AWC01_12780, A0A1X1T4K0)
  D-glucose 6-phosphate + NADP(+) = 6-phospho-D-glucono-1,5-lactone + NADPH + H(+) [RHEA:15841]
Step 2 of 3: 6-phosphogluconolactonase (EC 3.1.1.31). Genes: pgl (AWC01_12770, A0A1X1T4E6)
  6-phospho-D-glucono-1,5-lactone + H2O = 6-phospho-D-gluconate + H(+) [RHEA:12556]
Step 3 of 3: phosphogluconate dehydrogenase (NADP(+)-dependent, decarboxylating) (EC 1.1.1.44). Genes: AWC01_18630 (A0A1X1SXC4)
  6-phospho-D-gluconate + NADP(+) = D-ribulose 5-phosphate + CO2 + NADPH [RHEA:10116]

Pathway: pentose phosphate pathway (carbohydrate degradation) in Mycolicibacterium doricum.
